Tyrosine, Tryptophan, and Phenylalanine Metabolism in Pantoea ananatis LMG 20103
Subsystem of EMBL GEMs Pantoea ananatis LMG 20103, a genome-scale metabolic model of Pantoea ananatis LMG 20103. It holds 22 reactions and 29 genes.
The model file names no subsystems; reactions are grouped by the subsystem or pathway that their identifiers have in BiGG, VMH, KEGG or MetaCyc, so a group may be only a fragment of its pathway.

1. 3-deoxy-D-arabino-heptulosonate 7-phosphate synthetase (DDPA), EC 2.5.1.54
   D-Erythrose 4-phosphate + H2O + Phosphoenolpyruvate → 2-Dehydro-3-deoxy-D-arabino-heptonate 7-phosphate + Phosphate  (cytosol)
   Genes: WP_013025587.1 or WP_014605181.1 or WP_014606285.1

2. 3-dehydroquinate synthase (DHQS), EC 4.2.3.4
   2-Dehydro-3-deoxy-D-arabino-heptonate 7-phosphate → 3-Dehydroquinate + Phosphate  (cytosol)
   Genes: WP_013027506.1

3. 3-dehydroquinate dehydratase, irreversible (DHQTi), EC 4.2.1.10
   3-Dehydroquinate → 3-Dehydroshikimate + H2O  (cytosol)
   Genes: WP_024472015.1 or WP_041457471.1

4. Shikimate dehydrogenase (SHK3Dr), EC 1.1.1.282
   3-Dehydroshikimate + H+ + NADPH ⇌ NADP+ + Shikimate  (cytosol)
   Genes: WP_013024595.1 or WP_013027448.1

5. Shikimate kinase (SHKK), EC 2.7.1.71
   ATP + Shikimate → ADP + H+ + Shikimate 5-phosphate  (cytosol)
   Genes: WP_013027507.1 or WP_014593048.1

6. 3-phosphoshikimate 1-carboxyvinyltransferase (PSCVT), EC 2.5.1.19
   Phosphoenolpyruvate + Shikimate 5-phosphate ⇌ 5-O-(1-Carboxyvinyl)-3-phosphoshikimate + Phosphate  (cytosol)
   Genes: WP_019106189.1

7. Chorismate synthase (CHORS), EC 4.2.3.5
   5-O-(1-Carboxyvinyl)-3-phosphoshikimate → Chorismate + Phosphate  (cytosol)
   Genes: WP_013026566.1

8. Anthranilate synthase (ANS), EC 4.1.3.27
   Chorismate + L-Glutamine → Anthranilate + L-Glutamate + H+ + Pyruvate  (cytosol)
   Genes: (WP_013025944.1 and WP_041457665.1) or (WP_041457548.1 and WP_041457665.1)

9. Anthranilate phosphoribosyltransferase (ANPRT), EC 2.4.2.18
   Anthranilate + 5-Phospho-alpha-D-ribose 1-diphosphate → Diphosphate + N-(5-Phospho-D-ribosyl)anthranilate  (cytosol)
   Genes: WP_013025944.1 or WP_041457548.1

10. Phosphoribosylanthranilate isomerase (irreversible) (PRAIi), EC 5.3.1.24
   N-(5-Phospho-D-ribosyl)anthranilate → 1-(2-Carboxyphenylamino)-1-deoxy-D-ribulose 5-phosphate  (cytosol)
   Genes: WP_013025945.1

11. Indole-3-glycerol-phosphate synthase (IGPS), EC 4.1.1.48
   1-(2-Carboxyphenylamino)-1-deoxy-D-ribulose 5-phosphate + H+ → C'-(3-Indolyl)-glycerol 3-phosphate + CO2 + H2O  (cytosol)
   Genes: WP_013025945.1

12. Tryptophan synthase (indoleglycerol phosphate) (TRPS1), EC 4.2.1.20
   C'-(3-Indolyl)-glycerol 3-phosphate + L-Serine → Glyceraldehyde 3-phosphate + H2O + L-Tryptophan  (cytosol)
   Genes: WP_013025946.1 and WP_013025947.1

13. Tryptophanase (L-tryptophan) (TRPAS2), EC 4.1.99.1
   H2O + L-Tryptophan ⇌ Indole + Ammonium + Pyruvate  (cytosol)
   Genes: WP_041457433.1

14. Tryptophan synthase (indole) (TRPS2), EC 4.2.1.20
   Indole + L-Serine → H2O + L-Tryptophan  (cytosol)
   Genes: WP_013025946.1 and WP_013025947.1

15. Tryptophan synthase (indoleglycerol phosphate) (TRPS3), EC 4.2.1.20
   C'-(3-Indolyl)-glycerol 3-phosphate → Glyceraldehyde 3-phosphate + Indole  (cytosol)
   Genes: WP_013025946.1 and WP_013025947.1

16. Phenylalanine transaminase (PHETA1), EC 2.6.1.9
   2-Oxoglutarate + L-Phenylalanine ⇌ L-Glutamate + Phenylpyruvate  (cytosol)
   Genes: WP_013024762.1 or WP_013025256.1 or WP_013027646.1 or WP_013027664.1 or WP_014595064.1 or WP_022623438.1

17. Tyrosine transaminase (TYRTA), EC 2.6.1.1, 2.6.1.5, 2.6.1.57
   2-Oxoglutarate + L-Tyrosine ⇌ 3-(4-Hydroxyphenyl)pyruvate + L-Glutamate  (cytosol)
   Genes: WP_013024762.1 or WP_013025256.1 or WP_013027646.1 or WP_014595064.1 or WP_022623438.1

18. Chorismate mutase (CHORM), EC 5.4.99.5
   Chorismate → Prephenate  (cytosol)
   Genes: WP_013026888.1 or WP_013027843.1 or WP_041457767.1

19. Prephenate dehydrogenase (PPND), EC 1.3.1.12
   NAD+ + Prephenate → 3-(4-Hydroxyphenyl)pyruvate + CO2 + NADH  (cytosol)
   Genes: WP_013026888.1

20. Prephenate dehydratase (PPNDH), EC 4.2.1.91
   H+ + Prephenate → CO2 + H2O + Phenylpyruvate  (cytosol)
   Genes: WP_041457767.1

21. Indole 3 pyruvate decarboxylase (INDPYRD), EC 4.1.1.74
   H+ + Indolepyruvate ⇌ CO2 + Indole 3 acetaldehyde  (cytosol)
   Genes: WP_041457742.1

22. Phospho-L-tyrosine phosphatase (periplasmic) (TYRPpp)
   H2O + Phosphotyrosine → Phosphate + L-Tyrosine  (periplasm)

Genes: WP_013025944.1, WP_041457548.1, WP_041457665.1, WP_013026888.1, WP_013027843.1, WP_041457767.1, WP_013026566.1, WP_013025587.1, WP_014605181.1, WP_014606285.1, WP_013027506.1, WP_024472015.1, WP_041457471.1, WP_013025945.1, WP_041457742.1, WP_013024762.1, WP_013025256.1, WP_013027646.1, WP_013027664.1, WP_014595064.1, WP_022623438.1, WP_019106189.1, WP_013024595.1, WP_013027448.1, WP_013027507.1, WP_014593048.1, WP_041457433.1, WP_013025946.1, WP_013025947.1